Organism: Ficus carica

Inferred computationally, by protein orthology, from the curated rice pathway; names of forms and residue numbers follow that pathway's proteins.

Steps (the source gives no order; links and order are inferred where one step's product is used by another):

(1) expression of ICE1 homolog
Outputs: FCD_00021746
Takes place in: nucleoplasm
Next: step 2

(2) expression of CBF1 homolog
Outputs: CBF1 homolog
Takes place in: nucleoplasm
Positive regulators: FCD_00021746
Where:
  CBF1 homolog = any of CBF1 homolog (FCD_00004567), Homologues of DREB1C, Homologues of CBF1 homolog, Homologues of DREB1G
  Homologues of DREB1C = any of FCD_00006829, FCD_00006831, FCD_00004567
  Homologues of CBF1 homolog = any of CBF1 homolog (FCD_00004567), CBF1 homolog (FCD_00006829), CBF1 homolog (FCD_00006831)
  Homologues of DREB1G = any of DREB1G (FCD_00004567), DREB1G (FCD_00006829), DREB1G (FCD_00006831)
Next: step 5, step 3

(3) expression of RAP2-1 homolog
Outputs: Homologues of RAP2.1 homolog
Takes place in: nucleoplasm
Positive regulators: CBF1 homolog
Where:
  Homologues of RAP2.1 homolog = any of FCD_00006292, FCD_00003905

(4) expression of LOS2 homolog
Outputs: LOS2 homolog
Takes place in: nucleoplasm
Where:
  LOS2 homolog = any of LOS2 homolog (FCD_00029155), FCD_00029155
Next: step 5

(5) expression of ZAT10 homolog
Outputs: FCD_00009489
Takes place in: nucleoplasm
Inhibited by: CBF1 homolog | LOS2 homolog

(6) expression of CTB1
Outputs: FCD_00016237
Takes place in: nucleoplasm

(7) expression of FR6
Outputs: Homologues of FR6
Takes place in: nucleoplasm
Where:
  Homologues of FR6 = any of FCD_00034148, FCD_00012637

Members (11): FCD_00003905, FCD_00004567, FCD_00006292, FCD_00006829, FCD_00006831, FCD_00009489, FCD_00012637, FCD_00016237, FCD_00021746, FCD_00029155, FCD_00034148

These steps make up the pathway: Response to cold temperature
Plant Reactome R-FCR-8879007; GO: response to cold (GO:0009409)

Part of: Responses to stimuli: abiotic stimuli and stresses